One subsystem of EMBL GEMs endosymbiont of Ridgeia piscesae, a genome-scale metabolic model of endosymbiont of Ridgeia piscesae: 18 reactions and 21 genes.
The model file names no subsystems; reactions are grouped by the subsystem or pathway that their identifiers have in BiGG, VMH, KEGG or MetaCyc, so a group may be only a fragment of its pathway.

1. Enolase, EC 4.2.1.11
   D-Glycerate 2-phosphate <=> H2O + Phosphoenolpyruvate  (cytosol)
   Genes: WP_005961760.1

2. Pyruvate kinase, EC 2.7.1.40
   ADP + H+ + Phosphoenolpyruvate => ATP + Pyruvate  (cytosol)
   Genes: WP_005960718.1 or WP_057956673.1

3. Pyruvate dehydrogenase, EC 2.3.1.12
   CoA + NAD+ + Pyruvate => Acetyl-CoA + CO2 + NADH  (cytosol)
   Genes: WP_057955217.1 and WP_057955218.1 and WP_057955219.1

4. Pyruvate-ferredoxin oxidoreductase, EC 1.2.7.1, 1.2.7.11
   CoA + Pyruvate + 2 Oxidized ferredoxin => Acetyl-CoA + CO2 + H+ + 2 Reduced ferredoxin  (cytosol)
   Genes: WP_057955349.1

5. Phosphoenolpyruvate synthase, EC 2.7.9.2
   ATP + H2O + Pyruvate => AMP + 2 H+ + Phosphoenolpyruvate + Phosphate  (cytosol)
   Genes: WP_057955848.1

6. Fructose-bisphosphate aldolase, EC 4.1.2.13
   D-Fructose 1,6-bisphosphate <=> Dihydroxyacetone phosphate + Glyceraldehyde 3-phosphate  (cytosol)
   Genes: WP_057955159.1 or WP_057956672.1

7. Triose-phosphate isomerase, EC 5.3.1.1
   Dihydroxyacetone phosphate <=> Glyceraldehyde 3-phosphate  (cytosol)
   Genes: WP_057956018.1

8. Glyceraldehyde-3-phosphate dehydrogenase, EC 1.2.1.59
   Glyceraldehyde 3-phosphate + NAD+ + Phosphate <=> 3-Phospho-D-glyceroyl phosphate + H+ + NADH  (cytosol)

9. Phosphoglycerate kinase, EC 2.7.2.3
   3-Phospho-D-glycerate + ATP <=> 3-Phospho-D-glyceroyl phosphate + ADP  (cytosol)
   Genes: WP_082626873.1

10. Glucose 6 phosphate isomerase, EC 5.3.1.9
   Beta D glucose 6 phosphate <=> D-Fructose 6-phosphate  (cytosol)

11. Glucose-6-phosphate isomerase, EC 5.3.1.9
   D-Glucose 6-phosphate <=> D-Fructose 6-phosphate  (cytosol)
   Genes: WP_057955886.1

12. Hexokinase (D-glucose:ATP), EC 2.7.1.2
   ATP + D-Glucose => ADP + D-Glucose 6-phosphate + H+  (cytosol)
   Genes: WP_057955275.1

13. Phosphoglycerate mutase, EC 5.4.2.12
   D-Glycerate 2-phosphate <=> 3-Phospho-D-glycerate  (cytosol)
   Genes: WP_057955871.1 or WP_057956143.1

14. 1,4-alpha-glucan branching enzyme (glycogen -> bglycogen), EC 2.4.1.18
   Glycogen => Branching glycogen  (cytosol)
   Genes: WP_082626796.1

15. Glycogen phosphorylase, EC 2.4.1.1
   Branching glycogen + Phosphate => D-Glucose 1-phosphate  (cytosol)
   Genes: WP_057955460.1

16. Glucose-1-phosphate adenylyltransferase, EC 2.7.7.27
   ATP + D-Glucose 1-phosphate + H+ => ADPglucose + Diphosphate  (cytosol)
   Genes: WP_006473923.1

17. Glycogen synthase (ADPGlc), EC 2.4.1.21
   ADPglucose => ADP + Glycogen + H+  (cytosol)
   Genes: WP_057955887.1 or WP_057957173.1

18. Glycogen phosphorylase
   Glycogen + Phosphate => D-Glucose 1-phosphate  (cytosol)
   Genes: WP_057955460.1 or WP_082626796.1

Subsystem: Glycolysis / Gluconeogenesis